Tryptophan metabolism in Prevotella multisaccharivorax DSM 17128
Subsystem of AGORA2 Prevotella multisaccharivorax DSM 17128, a genome-scale metabolic model of Prevotella multisaccharivorax DSM 17128, version 2.01. It holds 8 reactions and 7 genes.
Reactions are grouped by the subsystem they have in other AGORA2 strains.

1. anthranilate synthase, EC 4.1.3.27
   chorismate + L-glutamine => anthranilate + L-glutamate + H+ + Pyruvate  (cytoplasm)
   Genes: PREMU_RS09190 and PREMU_RS09185

2. anthranilate phosphoribosyltransferase, EC 2.4.2.18
   anthranilate + 5-Phospho-alpha-D-ribose 1-diphosphate => Diphosphate + N-(5-Phospho-D-ribosyl)anthranilate  (cytoplasm)
   Genes: PREMU_RS09215

3. phosphoribosylanthranilate isomerase, EC 5.3.1.24
   N-(5-Phospho-D-ribosyl)anthranilate <=> 1-(2-Carboxyphenylamino)-1-deoxy-D-ribulose 5-phosphate  (cytoplasm)
   Genes: PREMU_RS09205

4. indole-3-glycerol-phosphate synthase, EC 4.1.1.48
   1-(2-Carboxyphenylamino)-1-deoxy-D-ribulose 5-phosphate + H+ => C-(3-Indolyl)-glycerol 3-phosphate + CO2 + H2O  (cytoplasm)
   Genes: PREMU_RS09210

5. tryptophan synthase (indoleglycerol phosphate), EC 4.2.1.20
   C-(3-Indolyl)-glycerol 3-phosphate + L-serine => Glyceraldehyde 3-phosphate + H2O + L-tryptophan  (cytoplasm)
   Genes: PREMU_RS09195 and PREMU_RS09200

6. (1S,2R)-1-C-(indol-3-yl)glycerol 3-phosphate, EC 4.2.1.20
   C-(3-Indolyl)-glycerol 3-phosphate <=> Glyceraldehyde 3-phosphate + Indole  (cytoplasm)
   Genes: PREMU_RS09195 and PREMU_RS09200

7. tryptophan synthase (indole), EC 4.2.1.122, 4.2.1.20
   Indole + L-serine => H2O + L-tryptophan  (cytoplasm)
   Genes: PREMU_RS09200 and PREMU_RS09195

8. anthranilate synthase 2, EC 4.1.3.27
   chorismate + Ammonium => anthranilate + H2O + H+ + Pyruvate  (cytoplasm)
   Genes: PREMU_RS09190 and PREMU_RS09185